Gut microbiome atlas model msp_1607c: Drug metabolism - other enzymes
Organism: unclassified Olsenella (metagenomic species pangenome msp_1607c)
3 reactions.
The model file names no subsystems; reactions are grouped by the subsystem or pathway that their identifiers have in BiGG, VMH, KEGG or MetaCyc, so a group may be only a fragment of its pathway.

1. 5,6-dihydro-5-fluorouracil amidohydrolase (rxn11755), EC 3.5.2.2
   H2O + 5-Fluorodihydrouracil => H+ + 2-Fluoro-3-ureidopropionic acid  (cytosol)

2. 5-fluorouridine monophosphate:diphosphate (rxn11759), EC 2.4.2.10
   PRPP + 5-FU => PPi + 5-Fluorouridine monophosphate  (cytosol)

3. 6-thioxanthine 5'-monophosphate:L-glutamine amido-ligase (rxn11772), EC 6.3.5.2
   PPi + AMP + L-Glutamate + H+ + 6-Thioguanosine monophosphate => H2O + ATP + L-Glutamine + 6-Thioxanthine 5'-monophosphate  (cytosol)